One subsystem of EMBL GEMs Corynebacterium freneyi DNF00450, a genome-scale metabolic model of Corynebacterium freneyi DNF00450: 11 reactions and 7 genes.
The model file names no subsystems; reactions are grouped by the subsystem or pathway that their identifiers have in BiGG, VMH, KEGG or MetaCyc, so a group may be only a fragment of its pathway.

- NADPH + Folate => 7,8-Dihydrofolate + NADP+ in the cytosol. Folate reductase (EC 1.5.1.3), encoded by WP_052054170.1.
- Glycolaldehyde + H2O + NAD+ => Glycolate + 2 H+ + NADH in the cytosol. Glycolaldehyde dehydrogenase (EC 1.2.1.21), no gene assigned.
- ATP + 2 Amino 4 hydroxy 6 hydroxymethyl 7 8 dihydropteridine => AMP + H+ + 2 Amino 4 hydroxy 6 hydroxymethyl 7 8 dihydropteridine diphosphate in the cytosol. 2-amino-4-hydroxy-6-hydroxymethyldihydropteridine diphosphokinase, encoded by WP_035124217.1.
- 4-Aminobenzoate + 2 Amino 4 hydroxy 6 hydroxymethyl 7 8 dihydropteridine diphosphate => Dihydropteroate + Diphosphate in the cytosol. Dihydropteroate synthase (EC 2.5.1.15), encoded by WP_035119641.1 or WP_052054516.1.
- 5,10-Methylenetetrahydrofolate + NADP+ <=> 5,10-Methenyltetrahydrofolate + NADPH in the cytosol. Methylenetetrahydrofolate dehydrogenase (NADP) (EC 1.5.1.5), encoded by WP_035119898.1.
- H2O + 5,10-Methenyltetrahydrofolate <=> 10-Formyltetrahydrofolate + H+ in the cytosol. Methenyltetrahydrofolate cyclohydrolase (EC 3.5.4.9), encoded by WP_035119898.1.
- 10-Formyltetrahydrofolate + H2O => Formate + H+ + 5,6,7,8-Tetrahydrofolate in the cytosol. Formyltetrahydrofolate deformylase (EC 3.5.1.10), encoded by WP_052054126.1.
- 5,10-Methylenetetrahydrofolate + NAD+ => 5,10-Methenyltetrahydrofolate + NADH in the cytosol. Methylenetetrahydrofolate dehydrogenase  NAD (EC 1.5.1.15), encoded by WP_035119898.1.
- 2 H+ + 5,10-Methylenetetrahydrofolate + NADH => 5-Methyltetrahydrofolate + NAD+ in the cytosol. 5,10-methylenetetrahydrofolate reductase (NADH) (EC 1.5.1.20), encoded by WP_035124159.1.
- H+ + 5,10-Methylenetetrahydrofolate + NADH => 5-Methyltetrahydrofolate + NAD+ in the cytosol. 5,10-methylenetetrahydrofolate reductase (NADH) (EC 1.5.1.20), encoded by WP_035124159.1.
- 2 H+ + 5,10-Methylenetetrahydrofolate + NADPH => 5-Methyltetrahydrofolate + NADP+ in the cytosol. 5 10 methylenetetrahydrofolatereductase  NADPH (EC 1.5.1.20), encoded by WP_035124159.1.

Subsystem: Folate Metabolism